One subsystem of EMBL GEMs Caldanaerobius polysaccharolyticus DSM 13641, a genome-scale metabolic model of Caldanaerobius polysaccharolyticus DSM 13641: 4 reactions and 3 genes.
The model file names no subsystems; reactions are grouped by the subsystem or pathway that their identifiers have in BiGG, VMH, KEGG or MetaCyc, so a group may be only a fragment of its pathway.

1. Allantoinase, EC 3.5.2.5
   Allantoin + H2O → Allantoate + H+  (cytosol)
   Genes: WP_026485798.1

2. Nitric oxide reductase (rubredoxin)
   2 H+ + 2 Nitric oxide + 2 Rubredoxin reduced → H2O + Nitrous oxide + 2 Rubredoxin oxidized  (cytosol)
   Genes: WP_026487016.1 and WP_084295241.1

3. Nitrite Reductase (Menaquinole-8, periplasm)
   3 Menaquinol 8 [cytosol] + 2 H+ [periplasm] + Nitrite [periplasm] → 3 Menaquinone 8 [cytosol] + 2 H2O [periplasm] + Ammonium [periplasm]

4. Ureidoglycolate hydrolase, EC 3.5.3.19
   2 H+ + H2O + (-)-Ureidoglycolate → CO2 + Glyoxylate + 2 Ammonium  (cytosol)

Genes: WP_026485798.1, WP_026487016.1, WP_084295241.1

Subsystem: Nitrogen metabolism